Polypeptide chain elongation in Acinetobacter stercoris

Class: Protein biosynthesis. Proteins placed by automatic annotation (unreviewed entries).

Other members. Genes: efp (KPC_2313, A0A2U3N0I4)
